Organism: Biomaibacter acetigenes. Proteins placed by automatic annotation (unreviewed entries).

Sub-pathway: N-formimidoyl-L-glutamate from L-histidine
Step 1 of 3: histidine ammonia-lyase (EC 4.3.1.3). Genes: hutH (D2962_04755, A0A3G2R3Q7), hutH (D2962_03255, A0A3G2R4A5)
  L-histidine = trans-urocanate + NH4(+) [RHEA:21232]
Step 2 of 3: urocanate hydratase (EC 4.2.1.49). Genes: D2962_04780 (A0A3G2R3D6), hutU (D2962_04770, A0A3G2R3P0)
  4-imidazolone-5-propanoate = trans-urocanate + H2O [RHEA:13101]
Step 3 of 3: imidazolonepropionase (EC 3.5.2.7). Genes: hutI (D2962_04790, A0A3G2R3K3)
  4-imidazolone-5-propanoate + H2O = N-formimidoyl-L-glutamate [RHEA:23660]

Not placed at a step:
Other members. Genes: ftcD (D2962_04785, A0A3G2R3V6)

Pathway: L-histidine degradation into L-glutamate (amino-acid degradation) in Biomaibacter acetigenes.
